# granular corneal dystrophy 2

Organism: Mus musculus
Source: Rat Genome Database disease ontology annotations
Evidence codes: ISO sequence orthology

An corneal granular dystrophy that is characterized by recurrent erosions and stellate or thorn-like opacification located in the cornea, hyaline and amyloid deposits in the stroma, and progressive vision loss later in life, and has material basis in autosomal dominant inheritance of mutation of transforming growth factor beta-induced gene on chromosome 5q31.1, which encodes keratoepithelin. Abnormalities lead to increased hyaline and amyloid protein deposition and disruption of the corneal surface.

Genes annotated directly (1):
- Tgfbi (transforming growth factor, beta induced): ISO from CTD; ISO from OMIM; ISO from ClinVar PMID:11923233

Identifier: DOID:0060444
Synonyms: ACD; Avellino corneal dystrophy; CDA; CGD2; combined granular-lattice corneal dystrophies; combined granular-lattice corneal dystrophy
Parent terms: is a granular corneal dystrophy
